A KEGG organism pathway
Organism: Ralstonia insidiosa (Prokaryotes > Bacteria > Betaproteobacteria > Ralstonia)
Derived from the reference map by orthology, which does not show that the pathway is active here.

Reaction sequence 1:
1. D-Fructose 6-phosphate => D-Glucosamine 6-phosphate. L-Glutamine + D-Fructose 6-phosphate <=> L-Glutamate + D-Glucosamine 6-phosphate (R00768, EC 2.6.1.16). Catalysed by glutamine---fructose-6-phosphate transaminase (isomerizing): glmS (ACS15_0087).
2. D-Glucosamine 6-phosphate <=> alpha-D-Glucosamine 1-phosphate. alpha-D-Glucosamine 1-phosphate <=> D-Glucosamine 6-phosphate (R02060, EC 5.4.2.10). Catalysed by phosphoglucosamine mutase: glmM (ACS15_1290).
3. alpha-D-Glucosamine 1-phosphate => N-Acetyl-alpha-D-glucosamine 1-phosphate. Acetyl-CoA + alpha-D-Glucosamine 1-phosphate <=> CoA + N-Acetyl-alpha-D-glucosamine 1-phosphate (R05332, EC 2.3.1.157). Catalysed by bifunctional UDP-N-acetylglucosamine pyrophosphorylase / glucosamine-1-phosphate N-acetyltransferase: glmU (ACS15_0086).
4. N-Acetyl-alpha-D-glucosamine 1-phosphate => UDP-N-acetyl-alpha-D-glucosamine. UTP + N-Acetyl-alpha-D-glucosamine 1-phosphate <=> Diphosphate + UDP-N-acetyl-alpha-D-glucosamine (R00416, EC 2.7.7.23). Catalysed by bifunctional UDP-N-acetylglucosamine pyrophosphorylase / glucosamine-1-phosphate N-acetyltransferase: glmU.
5. UDP-N-acetyl-alpha-D-glucosamine => UDP-N-acetyl-3-(1-carboxyvinyl)-D-glucosamine. Phosphoenolpyruvate + UDP-N-acetyl-alpha-D-glucosamine <=> UDP-N-acetyl-3-(1-carboxyvinyl)-D-glucosamine + Orthophosphate (R00660, EC 2.5.1.7). Catalysed by UDP-N-acetylglucosamine 1-carboxyvinyltransferase: murA (ACS15_3313).
6. UDP-N-acetyl-3-(1-carboxyvinyl)-D-glucosamine => UDP-N-acetylmuramate. UDP-N-acetylmuramate + NAD+ <=> UDP-N-acetyl-3-(1-carboxyvinyl)-D-glucosamine + NADH + H+ (R03191, EC 1.3.1.98). Catalysed by UDP-N-acetylmuramate dehydrogenase: murB (ACS15_2849). Alternatively: UDP-N-acetylmuramate + NADP+ <=> UDP-N-acetyl-3-(1-carboxyvinyl)-D-glucosamine + NADPH + H+ (R03192, EC 1.3.1.98). Catalysed by UDP-N-acetylmuramate dehydrogenase: murB.

Reaction sequence 2:
1. 1,6-Anhydro-N-acetyl-beta-muramate => N-Acetylmuramic acid 6-phosphate. ATP + 1,6-Anhydro-N-acetyl-beta-muramate + H2O <=> ADP + N-Acetylmuramic acid 6-phosphate (R12755, EC 2.7.1.170). Catalysed by anhydro-N-acetylmuramic acid kinase: ACS15_0498.
2. N-Acetylmuramic acid 6-phosphate => N-Acetylmuramate. N-Acetylmuramic acid 6-phosphate + H2O <=> N-Acetylmuramate + Orthophosphate (R11785, EC 3.1.3.105). Catalysed by N-acetyl-D-muramate 6-phosphate phosphatase: ACS15_2511.
3. N-Acetylmuramate => N-Acetylmuramic acid alpha-1-phosphate. N-Acetylmuramate + ATP <=> N-Acetylmuramic acid alpha-1-phosphate + ADP (R11024, EC 2.7.1.221). Catalysed by N-acetylmuramate 1-kinase: ACS15_0519.
4. N-Acetylmuramic acid alpha-1-phosphate => UDP-N-acetylmuramate. N-Acetylmuramic acid alpha-1-phosphate + UTP <=> UDP-N-acetylmuramate + Diphosphate (R11025, EC 2.7.7.99). Catalysed by N-acetyl-alpha-D-muramate 1-phosphate uridylyltransferase: ACS15_0516.

Reaction sequence 3:
1. alpha-D-Glucose => alpha-D-Glucose 6-phosphate. ATP + alpha-D-Glucose <=> ADP + alpha-D-Glucose 6-phosphate (R01786, EC 2.7.1.2). Catalysed by glucokinase: glk (ACS15_5325).
2. alpha-D-Glucose 6-phosphate <=> D-Glucose 1-phosphate. D-Glucose 1-phosphate <=> alpha-D-Glucose 6-phosphate (R00959, EC 5.4.2.2). Catalysed by phosphomannomutase / phosphoglucomutase: ACS15_0778.
3. D-Glucose 1-phosphate <=> UDP-glucose. UTP + D-Glucose 1-phosphate <=> Diphosphate + UDP-glucose (R00289, EC 2.7.7.9). Catalysed by UTP--glucose-1-phosphate uridylyltransferase: ACS15_0931, ACS15_5462.

Reaction sequence 4:
1. D-Fructose 6-phosphate <=> D-Mannose 6-phosphate. D-Mannose 6-phosphate <=> D-Fructose 6-phosphate (R00772, EC 5.3.1.8). Catalysed by mannose-1-phosphate guanylyltransferase / mannose-6-phosphate isomerase: ACS15_2513.
2. D-Mannose 6-phosphate <=> D-Mannose 1-phosphate (R01818, EC 5.4.2.8). Catalysed by phosphomannomutase / phosphoglucomutase: ACS15_0778.
3. D-Mannose 1-phosphate <=> GDP-mannose. GTP + D-Mannose 1-phosphate <=> Diphosphate + GDP-mannose (R00885, EC 2.7.7.13). Catalysed by mannose-1-phosphate guanylyltransferase / mannose-6-phosphate isomerase: ACS15_2513.

Further reactions:
- UDP-glucose => UDP-glucuronate. UDP-glucose + H2O + 2 NAD+ <=> UDP-glucuronate + 2 NADH + 2 H+ (R00286, EC 1.1.1.22). Catalysed by UDPglucose 6-dehydrogenase: ACS15_2495.
- UDP-glucose <=> UDP-alpha-D-galactose (R00291, EC 5.1.3.2). Catalysed by UDP-glucose 4-epimerase: galE (ACS15_4176).
- UDP-N-acetyl-alpha-D-glucosamine <=> UDP-N-acetyl-D-mannosamine (R00420, EC 5.1.3.14). Catalysed by UDP-N-acetylglucosamine 2-epimerase (non-hydrolysing): ACS15_4150, ACS15_4961.
- N-Acetyl-D-glucosamine => N-Acetyl-alpha-D-glucosamine 1-phosphate. N-Acetyl-D-glucosamine + ATP <=> N-Acetyl-alpha-D-glucosamine 1-phosphate + ADP (R08968, EC 2.7.1.162, 2.7.1.-). Catalysed by N-acetylmuramate 1-kinase: ACS15_0519.
- Chitobiose => N-Acetyl-D-glucosamine. Chitobiose + H2O <=> 2 N-Acetyl-D-glucosamine (R00022, EC 3.2.1.52). Catalysed by beta-N-acetylhexosaminidase: ACS15_2330.
- alpha-D-Glucose 6-phosphate <=> beta-D-Fructose 6-phosphate (R02740, EC 5.3.1.9). Catalysed by glucose-6-phosphate isomerase: ACS15_1630.
- alpha-D-Glucose 6-phosphate <=> D-Fructose 6-phosphate (R13199, EC 5.3.1.9). Catalysed by glucose-6-phosphate isomerase: ACS15_1630.
- D-Glucose 1-phosphate <=> CDP-glucose. CTP + D-Glucose 1-phosphate <=> Diphosphate + CDP-glucose (R00956, EC 2.7.7.33). Catalysed by glucose-1-phosphate cytidylyltransferase: rfbF (ACS15_5101).
- D-Glucose 1-phosphate => dTDP-glucose. dTTP + D-Glucose 1-phosphate <=> Diphosphate + dTDP-glucose (R02328, EC 2.7.7.24). Catalysed by glucose-1-phosphate thymidylyltransferase: rfbA (ACS15_0753).
- D-Mannose => D-Mannose 6-phosphate. Protein N(pi)-phospho-L-histidine + D-Mannose <=> Protein histidine + D-Mannose 6-phosphate (R02630, EC 2.7.1.191). Catalysed by mannose PTS system EIIA component: ACS15_0309.

This pathway is Amino sugar and nucleotide sugar metabolism - Ralstonia insidiosa.
KEGG pathway rin00520
Class: Metabolism > Glycan biosynthesis and metabolism

Modules complete in this genome:
- UDP-Glc biosynthesis, Glc => UDP-Glc (M00549)
- UDP-GlcNAc biosynthesis, prokaryotes, Fru-6P => UDP-GlcNAc (M00909)
- UDP-MurNAc biosynthesis, Fru-6P => UDP-MurNAc (M00995)
- UDP-MurNAc biosynthesis, anhMurNAc => UDP-MurNAc (M00996)
- GDP-Man biosynthesis, Fru-6P => GDP-Man (M01000)
